Pathway: Glycerophospholipid metabolism - Corynebacterium pseudopelargi
KEGG pathway cpso00564
Organism: Corynebacterium pseudopelargi (Prokaryotes > Bacteria > Actinomycetota > Corynebacterium)
Derived from the reference map by orthology, which does not show that the pathway is active here.
Class: Metabolism > Lipid metabolism

Reactions:
* Phosphatidate => CDP-diacylglycerol. CTP + Phosphatidate <=> Diphosphate + CDP-diacylglycerol (R01799, EC 2.7.7.41). Catalysed by phosphatidate cytidylyltransferase: cdsA (CPPEL_04445).
* 1,2-Diacyl-sn-glycerol => Phosphatidate. ATP + 1,2-Diacyl-sn-glycerol <=> ADP + Phosphatidate (R02240, EC 2.7.1.107). Catalysed by diacylglycerol kinase (ATP): dagK2 (CPPEL_09525).
* sn-Glycero-3-phosphocholine => sn-Glycerol 3-phosphate + Choline. sn-Glycero-3-phosphocholine + H2O <=> Choline + sn-Glycerol 3-phosphate (R01030, EC 3.1.4.46). Catalysed by glycerophosphoryl diester phosphodiesterase: glpQ1 (CPPEL_00740).
* sn-Glycerol 3-phosphate <=> Glycerone phosphate. sn-Glycerol 3-phosphate + NAD+ <=> Glycerone phosphate + NADH + H+ (R00842, EC 1.1.1.94). Catalysed by glycerol-3-phosphate dehydrogenase (NAD(P)+): gpsA (CPPEL_06455).
* 1-Acyl-sn-glycerol 3-phosphate => Phosphatidate. Phosphatidate + CoA <=> 1-Acyl-sn-glycerol 3-phosphate + Acyl-CoA (R02241, EC 2.3.1.51). Catalysed by 1-acyl-sn-glycerol-3-phosphate acyltransferase: CPPEL_03890.
* sn-Glycerol 3-phosphate <=> Glycerone phosphate. sn-Glycerol 3-phosphate + NADP+ <=> Glycerone phosphate + NADPH + H+ (R00844, EC 1.1.1.94). Catalysed by glycerol-3-phosphate dehydrogenase (NAD(P)+): gpsA.
* sn-Glycerol 3-phosphate <=> Glycerone phosphate. sn-Glycerol 3-phosphate + FAD <=> Glycerone phosphate + FADH2 (R00848, EC 1.1.5.3). Catalysed by glycerol-3-phosphate dehydrogenase: glpD1 (CPPEL_05970), glpD2 (CPPEL_09510).
* sn-Glycero-3-phosphoethanolamine => Ethanolamine + sn-Glycerol 3-phosphate. sn-Glycero-3-phosphoethanolamine + H2O <=> Ethanolamine + sn-Glycerol 3-phosphate (R01470, EC 3.1.4.46). Catalysed by glycerophosphoryl diester phosphodiesterase: glpQ1.
* CDP-diacylglycerol => Phosphatidylglycerophosphate. CDP-diacylglycerol + sn-Glycerol 3-phosphate <=> CMP + Phosphatidylglycerophosphate (R01801, EC 2.7.8.5). Catalysed by CDP-diacylglycerol---glycerol-3-phosphate 3-phosphatidyltransferase: pgsA1 (CPPEL_04785).
* Phosphatidylglycerol => Cardiolipin. 2 Phosphatidylglycerol <=> Cardiolipin + Glycerol (R07390, EC 2.7.8.-). Catalysed by cardiolipin synthase A/B: cls (CPPEL_01415).
